A KEGG organism pathway
Organism: Capnocytophaga endodontalis (Prokaryotes > Bacteria > Bacteroidota > Capnocytophaga)
The steps and any description are KEGG's general ones. This genome's genes are matched to them by orthology.
Only part of this genome's gene assignments is listed here.

Genes
CBG49_07560: sialidase [K01186; EC 3.2.1.18]
CBG49_06100: glucosylceramidase [K01201; EC 3.2.1.45]
CBG49_09745: alpha-L-fucosidase [K01206; EC 3.2.1.51]
CBG49_00525: beta-N-acetylhexosaminidase [K12373; EC 3.2.1.52]
CBG49_07235: beta-N-acetylhexosaminidase [K12373; EC 3.2.1.52]
CBG49_10295: beta-N-acetylhexosaminidase [K12373; EC 3.2.1.52]
CBG49_12235: beta-hexosaminidase [K12373; EC 3.2.1.52]

This pathway is Lysosome - Capnocytophaga endodontalis.
KEGG pathway capn04142
Class: Cellular Processes > Transport and catabolism
